Organism: Nocardioides panaciterrulae. Proteins placed by automatic annotation (unreviewed entries).

Other members. Genes: BJZ21_003999 (A0A7Y9E9Y6)

Pathway: Fe-Mo cofactor biosynthesis (cofactor biosynthesis) in Nocardioides panaciterrulae.
